Solute transport > carrier-mediated transport > MFS superfamily > sugar transporter (SUT/SUC)
Spirodela polyrhiza, MapMan bin assignment (PLAZA 5.0)

Identifier: 24.2.2.4
Parent bin: Solute transport > carrier-mediated transport > MFS superfamily

Genes assigned to this bin (2):
- Spipo11G0051900
- Spipo2G0106800
